Organism: Jannaschia rubra. Proteins placed by automatic annotation (unreviewed entries).

Sub-pathway: IMP from 5-formamido-1-(5-phospho-D-ribosyl)imidazole-4-carboxamide
Step 1 of 1: IMP cyclohydrolase (EC 3.5.4.10); phosphoribosylaminoimidazolecarboxamide formyltransferase (EC 2.1.2.3). Genes: purH (JAN5088_00345, A0A0M6XLZ2)
  IMP + H2O = 5-formamido-1-(5-phospho-D-ribosyl)imidazole-4-carboxamide [RHEA:18445]
  (6R)-10-formyltetrahydrofolate + 5-amino-1-(5-phospho-beta-D-ribosyl)imidazole-4-carboxamide = 5-formamido-1-(5-phospho-D-ribosyl)imidazole-4-carboxamide + (6S)-5,6,7,8-tetrahydrofolate [RHEA:22192]

Sub-pathway: N(1)-(5-phospho-D-ribosyl)glycinamide from 5-phospho-alpha-D-ribose 1-diphosphate
Step 1 of 2: amidophosphoribosyltransferase (EC 2.4.2.14). Genes: purF (JAN5088_03004, A0A0M6XVC4)
  5-phospho-beta-D-ribosylamine + L-glutamate + diphosphate = 5-phospho-alpha-D-ribose 1-diphosphate + L-glutamine + H2O [RHEA:14905]
Step 2 of 2: phosphoribosylamine--glycine ligase (EC 6.3.4.13). Genes: purD (JAN5088_03091, A0A0M6XUK7)
  5-phospho-beta-D-ribosylamine + glycine + ATP = N(1)-(5-phospho-beta-D-ribosyl)glycinamide + ADP + phosphate + H(+) [RHEA:17453]

Sub-pathway: N(2)-formyl-N(1)-(5-phospho-D-ribosyl)glycinamide from N(1)-(5-phospho-D-ribosyl)glycinamide (10-formyl THF route)
Step 1 of 1: phosphoribosylglycinamide formyltransferase 1 (EC 2.1.2.2). Genes: purN_2 (JAN5088_02689, A0A0M6XT82)
  N(1)-(5-phospho-beta-D-ribosyl)glycinamide + (6R)-10-formyltetrahydrofolate = N(2)-formyl-N(1)-(5-phospho-beta-D-ribosyl)glycinamide + (6S)-5,6,7,8-tetrahydrofolate + H(+) [RHEA:15053]

Sub-pathway: 5-amino-1-(5-phospho-D-ribosyl)imidazole from N(2)-formyl-N(1)-(5-phospho-D-ribosyl)glycinamide
Step 1 of 2: phosphoribosylformylglycinamidine synthase (EC 6.3.5.3). Genes: purL (JAN5088_00599, A0A0M6XKX6), purS (JAN5088_00611, A0A0M6XMH3)
  N(2)-formyl-N(1)-(5-phospho-beta-D-ribosyl)glycinamide + L-glutamine + ATP + H2O = 2-formamido-N(1)-(5-O-phospho-beta-D-ribosyl)acetamidine + L-glutamate + ADP + phosphate + H(+) [RHEA:17129]
Step 1 of 2: phosphoribosylformylglycinamidine synthase (EC 6.3.5.3); glutaminase (EC 3.5.1.2). Genes: purQ (JAN5088_00615, A0A0M6XL32)
  N(2)-formyl-N(1)-(5-phospho-beta-D-ribosyl)glycinamide + L-glutamine + ATP + H2O = 2-formamido-N(1)-(5-O-phospho-beta-D-ribosyl)acetamidine + L-glutamate + ADP + phosphate + H(+) [RHEA:17129]
  L-glutamine + H2O = L-glutamate + NH4(+) [RHEA:15889]
Step 2 of 2: phosphoribosylformylglycinamidine cyclo-ligase (EC 6.3.3.1). Genes: purM (JAN5088_02690, A0A0M6XUJ0)
  2-formamido-N(1)-(5-O-phospho-beta-D-ribosyl)acetamidine + ATP = 5-amino-1-(5-phospho-beta-D-ribosyl)imidazole + ADP + phosphate + H(+) [RHEA:23032]

Sub-pathway: 5-amino-1-(5-phospho-D-ribosyl)imidazole-4-carboxylate from 5-amino-1-(5-phospho-D-ribosyl)imidazole (N5-CAIR route)
Step 1 of 2: 5-(carboxyamino)imidazole ribonucleotide synthase (EC 6.3.4.18). Genes: purK (JAN5088_00943, A0A0M6XLW1)
  5-amino-1-(5-phospho-beta-D-ribosyl)imidazole + hydrogencarbonate + ATP = 5-carboxyamino-1-(5-phospho-D-ribosyl)imidazole + ADP + phosphate + 2 H(+) [RHEA:19317]
Step 2 of 2: 5-(carboxyamino)imidazole ribonucleotide mutase (EC 5.4.99.18). Genes: purE (JAN5088_00944, A0A0M6XPU2)
  5-carboxyamino-1-(5-phospho-D-ribosyl)imidazole + H(+) = 5-amino-1-(5-phospho-D-ribosyl)imidazole-4-carboxylate [RHEA:13193]

Sub-pathway: 5-amino-1-(5-phospho-D-ribosyl)imidazole-4-carboxamide from 5-amino-1-(5-phospho-D-ribosyl)imidazole-4-carboxylate
Step 1 of 2: phosphoribosylaminoimidazolesuccinocarboxamide synthase (EC 6.3.2.6). Genes: purC (JAN5088_00610, A0A0M6XNS3)
  5-amino-1-(5-phospho-D-ribosyl)imidazole-4-carboxylate + L-aspartate + ATP = (2S)-2-[5-amino-1-(5-phospho-beta-D-ribosyl)imidazole-4-carboxamido]succinate + ADP + phosphate + 2 H(+) [RHEA:22628]
Step 2 of 2: adenylosuccinate lyase (EC 4.3.2.2). Genes: purB (JAN5088_01171, A0A0M6XMM9)
  N(6)-(1,2-dicarboxyethyl)-AMP = fumarate + AMP [RHEA:16853]
  (2S)-2-[5-amino-1-(5-phospho-beta-D-ribosyl)imidazole-4-carboxamido]succinate = 5-amino-1-(5-phospho-beta-D-ribosyl)imidazole-4-carboxamide + fumarate [RHEA:23920]

Pathway: IMP biosynthesis via de novo pathway (purine metabolism) in Jannaschia rubra.
